Organism: Vibrio palustris. Proteins placed by automatic annotation (unreviewed entries).

Member: phosphatidylglycerol--prolipoprotein diacylglyceryl transferase (EC 2.5.1.145). Genes: lgt (VPAL9027_03331, A0A1R4B8S0)
  L-cysteinyl-[prolipoprotein] + a 1,2-diacyl-sn-glycero-3-phospho-(1'-sn-glycerol) = an S-1,2-diacyl-sn-glyceryl-L-cysteinyl-[prolipoprotein] + sn-glycerol 1-phosphate + H(+) [RHEA:56712]

Pathway: lipoprotein biosynthesis (diacylglyceryl transfer) (protein modification) in Vibrio palustris.
